MapMan bin: Multi-process regulation > UPR (Unfolded Protein Response) signalling > S1P/S2P-bZIP17/28 pathway > transcription factor protease (S2P)
Species: Chenopodium quinoa
Database: MapMan bin assignment (MapMan store resource 546)
Identifier: 27.11.2.2
Parent bin: Multi-process regulation > UPR (Unfolded Protein Response) signalling > S1P/S2P-bZIP17/28 pathway

Genes assigned to this bin (2):
- aur62028614-ra
- aur62032339-ra
